[NiFe] hydrogenase maturation in Thioploca ingrica

Class: Protein modification. Proteins placed by automatic annotation (unreviewed entries).

Member. Genes: THII_3213 (A0A090APQ3)
  C-terminal L-cysteinyl-[HypE protein] + carbamoyl phosphate + ATP + H2O = C-terminal S-carboxamide-L-cysteinyl-[HypE protein] + AMP + phosphate + diphosphate + H(+) [RHEA:55636]
